L-isoleucine biosynthesis in Flagellimonas aquimarina

Class: Amino-acid biosynthesis. Proteins placed by automatic annotation (unreviewed entries).

Sub-pathway: 2-oxobutanoate from L-threonine
Step 1 of 1: threonine ammonia-lyase (EC 4.3.1.19). Genes: ilvA (DKG77_11015, A0A316L0E8)
  L-threonine = 2-oxobutanoate + NH4(+) [RHEA:22108]

Sub-pathway: L-isoleucine from 2-oxobutanoate
Step 1 of 4: acetolactate synthase (EC 2.2.1.6). Genes: ilvB (DKG77_10995, A0A316KY58), ilvN (DKG77_11005, A0A316KYS7)
  2 pyruvate + H(+) = (2S)-2-acetolactate + CO2 [RHEA:25249]
Step 2 of 4: ketol-acid reductoisomerase (NADP(+)) (EC 1.1.1.86); ketol-acid reductoisomerase [NAD(P)(+)] (EC 1.1.1.383). Genes: ilvC (DKG77_11010, A0A316KX29)
  (2R)-2,3-dihydroxy-3-methylbutanoate + NADP(+) = (2S)-2-acetolactate + NADPH + H(+) [RHEA:22068]
  (2R,3R)-2,3-dihydroxy-3-methylpentanoate + NADP(+) = (S)-2-ethyl-2-hydroxy-3-oxobutanoate + NADPH + H(+) [RHEA:13493]
Step 3 of 4: dihydroxy-acid dehydratase (EC 4.2.1.9). Genes: ilvD (DKG77_10990, A0A316L3G8)
  (2R)-2,3-dihydroxy-3-methylbutanoate = 3-methyl-2-oxobutanoate + H2O [RHEA:24809]
  (2R,3R)-2,3-dihydroxy-3-methylpentanoate = (S)-3-methyl-2-oxopentanoate + H2O [RHEA:27694]
Step 4 of 4: branched-chain-amino-acid transaminase (EC 2.6.1.42). Genes: DKG77_08070 (A0A316L2K2)
  L-valine + 2-oxoglutarate = 3-methyl-2-oxobutanoate + L-glutamate [RHEA:24813]
  L-isoleucine + 2-oxoglutarate = (S)-3-methyl-2-oxopentanoate + L-glutamate [RHEA:24801]
  L-leucine + 2-oxoglutarate = 4-methyl-2-oxopentanoate + L-glutamate [RHEA:18321]
